Protein lipoylation via endogenous pathway in Salmonella enterica subsp. arizonae

Class: Protein modification. Proteins placed by automatic annotation (unreviewed entries).

Sub-pathway: protein N(6)-(lipoyl)lysine from octanoyl-[acyl-carrier-protein]
Step 1 of 2: lipoyl(octanoyl) transferase (EC 2.3.1.181). Genes: lipB (NCTC7307_03938, A0A2X4WII0)
  octanoyl-[ACP] + L-lysyl-[protein] = N(6)-octanoyl-L-lysyl-[protein] + holo-[ACP] + H(+) [RHEA:17665]
Step 2 of 2: lipoyl synthase (EC 2.8.1.8). Genes: lipA (NCTC7307_03941, A0A2X4TVC0)
  [[Fe-S] cluster scaffold protein carrying a second [4Fe-4S](2+) cluster] + N(6)-octanoyl-L-lysyl-[protein] + 2 oxidized [2Fe-2S]-[ferredoxin] + 2 S-adenosyl-L-methionine + 4 H(+) = [[Fe-S] cluster scaffold protein] + N(6)-[(R)-dihydrolipoyl]-L-lysyl-[protein] + 4 Fe(3+) + 2 hydrogen sulfide + 2 5'-deoxyadenosine + 2 L-methionine + 2 reduced [2Fe-2S]-[ferredoxin] [RHEA:16585]
